adenosine deoxyribonucleotides de novo biosynthesis

Organism: Coccomyxa subellipsoidea C-169
Source: CsubellipsoideaCyc 1.0 (computationally predicted pathway/genome database)

Identifier: PWY-7227
Pathway class: Adenosine Deoxyribonucleotide De Novo Biosynthesis
Part of: superpathway of purine nucleotides de novo biosynthesis I
Linked pathways: ADP -> adenosine ribonucleotides de novo biosynthesis
Evidence: computational

Summary:
Once ADP is formed (see adenosine ribonucleotides de novo biosynthesis) it can be converted to the deoxy form, dADP (dADP), by the enzyme ribonucleoside diphosphate reductase. The enzyme can only accept ribonucleoside diphosphates, and is inacative with the mono- or triphosphate forms.

dADP is phosphorylated to the DNA precursor dATP (dATP) by the broad-substrate range nucleoside diphosphate kinase.

Reaction steps:
1. ADP + a reduced thioredoxin => dADP + an oxidized thioredoxin + H2O (EC 1.17.4.1; ADPREDUCT-RXN)
   no enzyme is linked to this step in the database
2. dADP + ATP => dATP + ADP (EC 2.7.4.6; DADPKIN-RXN)
   no enzyme is linked to this step in the database

Genes (2): 25723, 33687
